Organism: Rattus norvegicus (translated from human by orthology)
Evidence: text mining, prediction, high-throughput screens or automatic expansion of pathway diagrams; not curated as such by hand

Text-mined or predicted regulation:
- Cdk2 acts on [this gene product] [NetworKIN; PMID 17570479]
- D4A5V8 acts on [this gene product] [NetworKIN; PMID 17570479]
- Transcription factors without a cited paper, each regulates transcription of [this gene product]: A0A8I5ZMQ8, E2f4, Egr1, Fos, Foxa1, Hnf4a, Tfap2c, Tp53 [PAZAR, DoRothEA confidence D]

Target: Jade3
Identifier: A0A8I5ZTH1